A KEGG organism pathway
Organism: Finegoldia magna (Prokaryotes > Bacteria > other Bacillota > Finegoldia)
Projected from a reference pathway through KEGG orthologs, so not all of it need apply to this organism.

Reactions:
D-Glucose 1-phosphate => UDP-glucose. UTP + D-Glucose 1-phosphate <=> Diphosphate + UDP-glucose (R00289, EC 2.7.7.9). Catalysed by UTP--glucose-1-phosphate uridylyltransferase: FMG_1511.
D-Ribulose 5-phosphate <=> D-Xylulose 5-phosphate (R01529, EC 5.1.3.1). Catalysed by ribulose-phosphate 3-epimerase: FMG_0669.

The pathway described above: Pentose and glucuronate interconversions - Finegoldia magna
KEGG pathway fma00040
Class: Metabolism > Carbohydrate metabolism
